# Steroid degradation - Candidatus Uabimicrobium helgolandensis
KEGG pathway uhl00984
Organism: Candidatus Uabimicrobium helgolandensis (Prokaryotes > Bacteria > Planctomycetota > Uabimicrobium)
The steps and any description are KEGG's general ones. This genome's genes are matched to them by orthology.
Class: Metabolism > Xenobiotics biodegradation and metabolism

## Reactions
* 3-[(3aS,4S,5R,7aS)-5-Hydroxy-7a-methyl-1-oxooctahydro-1H-inden-4-yl]-3-oxopropanoyl-CoA => Acetyl-CoA + (3aS,4S,5R,7aS)-5-Hydroxy-7a-methyl-1-oxooctahydro-1H-indene-4-carboxyl-CoA. 3-[(3aS,4S,5R,7aS)-5-Hydroxy-7a-methyl-1-oxooctahydro-1H-inden-4-yl]-3-oxopropanoyl-CoA + CoA <=> (3aS,4S,5R,7aS)-5-Hydroxy-7a-methyl-1-oxooctahydro-1H-indene-4-carboxyl-CoA + Acetyl-CoA (R13479, EC 2.3.1.16). Catalysed by acetyl-CoA acyltransferase: UABHE_000550, UABHE_002077, UABHE_002236.
* 9-Carboxy-6-methyl-3,7-dioxononanoyl-CoA => Acetyl-CoA + 7-Carboxy-4-methyl-5-oxoheptanoyl-CoA. 9-Carboxy-6-methyl-3,7-dioxononanoyl-CoA + CoA <=> 7-Carboxy-4-methyl-5-oxoheptanoyl-CoA + Acetyl-CoA (R13483, EC 2.3.1.16). Catalysed by acetyl-CoA acyltransferase: UABHE_000550, UABHE_002077, UABHE_002236.
* 3,24-Dioxocholest-4-en-26-oyl-CoA => Propanoyl-CoA + 3-Oxochol-4-en-24-oyl-CoA. 3,24-Dioxocholest-4-en-26-oyl-CoA + CoA <=> 3-Oxochol-4-en-24-oyl-CoA + Propanoyl-CoA (R13467, EC 2.3.1.16). Catalysed by acetyl-CoA acyltransferase: UABHE_000550, UABHE_002077, UABHE_002236.
* 3,22-Dioxochol-4-en-24-oyl-CoA => Acetyl-CoA + 3-Oxopregnene-20-carboxyl-CoA. 3,22-Dioxochol-4-en-24-oyl-CoA + CoA <=> 3-Oxopregnene-20-carboxyl-CoA + Acetyl-CoA (R13471, EC 2.3.1.16). Catalysed by acetyl-CoA acyltransferase: UABHE_000550, UABHE_002077, UABHE_002236.
